# Mybl2
Organism: Mus musculus (translated from human by orthology)
Identifier: P48972
Protein name: Myb-related protein B

Regulation collected from pathway and interaction resources:
Cdk2 (Cyclin-dependent kinase 2) activates Mybl2 [BioGRID, HINT, HPRD, HPRD-phos, NetworKIN, PhosphoPoint, PhosphoSite, RLIMS-P, SIGNOR, Wang, dbPTM, iPTMnet, phosphoELM; PMID 10095772, 10593981, 11264176, 20068231, 9840932, 15302935, 17081983, 17570479, 32979888]
E2f3 activates (majority of sources) or inhibits Mybl2 [ACSN, HINT, Lit-BM-17, SPIKE; PMID 10733529, 10766737, 8760872, 12748276, 17159899, 18319725]
E2f1 (Transcription factor E2F1) inhibits (majority of sources) or activates Mybl2 [ACSN, SPIKE; PMID 10766737, 8760872, 16299810, 18319725]
E2f4 (Transcription factor E2F4) inhibits Mybl2 [ACSN, SPIKE, Wang; PMID 10766737, 8760872, 8334989, 17159899]
Rbl1 (Retinoblastoma-like protein 1) inhibits Mybl2 [HPRD, SPIKE, Wang; PMID 12439743, 12947099, 16189514]
E2f2 (Transcription factor E2F2) activates Mybl2 [ACSN, SPIKE; PMID 10766737, 18319725]
Skp2 (S-phase kinase-associated protein 2) inhibits Mybl2 [HPRD, SIGNOR, SPIKE; PMID 10871850, 16189514]
Ccne1 (G1/S-specific cyclin-E1) activates Mybl2 [HPRD, Wang; PMID 9012818]
Cdk9 (Cyclin-dependent kinase 9) acts on Mybl2 [HPRD, PhosphoPoint; PMID 10656684]
Parp1 activates Mybl2 [HPRD, Wang; PMID 10744766]
Zmym2 (Zinc finger MYM-type protein 2) activates Mybl2 [SIGNOR; PMID 32439918]
Signalling regulators without a cited paper, each acts on Mybl2: Csnk2a1 [PhosphoSite, iPTMnet]
Signalling regulators without a cited paper, each inhibits Mybl2: Rbl2, Tfdp2 [Wang]
E2f1 (Transcription factor E2F1) induces transcription of Mybl2 [ARACNe-GTEx, ENCODE-proximal, ExTRI, FANTOM4, KEGG, NTNU.Curated, SIGNOR, TRRUST, DoRothEA confidence A; PMID 14618416, 16299810]
E2f4 (Transcription factor E2F4) represses transcription of Mybl2 [DoRothEA-A, ExTRI, HTRIdb, KEGG, NTNU.Curated, PAZAR, ReMap, DoRothEA confidence A; PMID 17531812, 8806697]
Mybl2 (Myb-related protein B) induces transcription of Mybl2 [NTNU.Curated, TRRUST, DoRothEA confidence D; PMID 15922873, 8910512]
Tfdp1 (Transcription factor Dp-1) induces transcription of Mybl2 [ARACNe-GTEx, ExTRI, ReMap, SIGNOR, TRRUST, DoRothEA confidence A; PMID 14618416, 8806697]
Ctnnb1 (Catenin beta-1) represses transcription of Mybl2 [TFactS; PMID 16959035]
Myc (Myc proto-oncogene protein) induces transcription of Mybl2 [DoRothEA-A, HTRI, HTRIdb, RegNetwork, TRED, DoRothEA confidence A; PMID 12695333]
Mycn (N-myc proto-oncogene protein) induces transcription of Mybl2 [TRRUST, DoRothEA confidence D; PMID 21304178]
Sp1 induces transcription of Mybl2 [ExTRI, HOCOMOCO, NTNU.Curated, RegNetwork, TRED, TRRUST, DoRothEA confidence A; PMID 15922873]
Phosphorylation at Thr267 by Cdk2 [HPRD, KEA, PhosphoSite, SIGNOR, phosphoELM; PMID 10593981, 20068231, 17081983]
Phosphorylation at Ser283 by Cdk2 [KEA, PhosphoSite; PMID 10593981]
Phosphorylation at Ser396 by Cdk2 [HPRD, KEA, PhosphoSite, SIGNOR, phosphoELM; PMID 10593981, 15302935]
Phosphorylation at Thr408 by Cdk2 [HPRD, KEA, PhosphoSite, SIGNOR; PMID 10593981]
Phosphorylation at Thr443 by Cdk2 [HPRD, KEA, SIGNOR, dbPTM; PMID 10095772]
Phosphorylation at Thr447 by Cdk2 [PhosphoSite, SIGNOR; PMID 9840932]
Phosphorylation at Ser455 by Cdk2 [HPRD, KEA, PhosphoSite, SIGNOR; PMID 10593981]
Phosphorylation at Thr490 by Cdk2 [HPRD, KEA, PhosphoSite, SIGNOR, dbPTM, phosphoELM; PMID 9840932]; Ccna2 [SIGNOR; PMID 9840932]
Phosphorylation at Thr497 by Cdk2 [HPRD, KEA, PhosphoSite, RLIMS-P, SIGNOR, dbPTM, phosphoELM; PMID 9840932, 17570479, 10095772]; Ccna2 [SIGNOR; PMID 9840932]
Phosphorylation at Thr519 by Cdk2 [PhosphoSite, SIGNOR; PMID 10593981]
Phosphorylation at Thr522 by Cdk2 [HPRD, KEA, PhosphoSite, SIGNOR; PMID 10593981]
Phosphorylation at Thr524 by Cdk2 [HPRD, KEA, PhosphoSite, SIGNOR, dbPTM; PMID 10095772, 10593981]
Phosphorylation at Ser581 by Cdk2 [HPRD, KEA, PhosphoSite, SIGNOR, dbPTM, phosphoELM; PMID 9840932, 10593981, 11264176, 17570479, 10095772]; Ccna2 [SIGNOR; PMID 9840932]
Binding partners, no direction known: Ccna1 [HINT, HPRD, SPIKE; PMID 10593981, 11264176, 16189514]; Cdc34 [HPRD, SPIKE; PMID 10871850, 16189514]; Crebbp [BioGRID, HPRD; PMID 11423988]; Lin54 [HINT, KEGG, SPIKE; PMID 17531812, 19725879]; Lin9 [HINT, HPRD, IntAct, SPIKE; PMID 17098733, 17159899, 17531812, 25917549, 30224471, 33961781]; Mybl2 [HINT, HPRD, Lit-BM-17; PMID 10544265, 30224471]; Rbp3 [KEGG]; Ubb [HPRD, SPIKE; PMID 10871850, 16189514]; Znf622 [HPRD, SPIKE; PMID 12645566, 16189514]